# Protein export - Anopheles marshallii
KEGG pathway amrs03060
Organism: Anopheles marshallii (Eukaryotes > Animals > Insects > Diptera)
Derived from the reference map by orthology, which does not show that the pathway is active here.
Only part of this genome's gene assignments is listed here.
Class: Genetic Information Processing > Folding, sorting and degradation

Genes:
- 128713351: arsenite/tail-anchored protein-transporting ATPase [K01551; EC 7.3.2.7, 7.3.-.-]
- Srp14 (128715660): signal recognition particle subunit SRP14 [K03104]
- Srp19 (128713666): signal recognition particle subunit SRP19 [K03105]
- Srp54k (128709559): signal recognition particle subunit SRP54 [K03106; EC 3.6.5.4]
- Srp68 (128707199): signal recognition particle subunit SRP68 [K03107]
- Srp72 (128707057): signal recognition particle subunit SRP72 [K03108]
- Srp9 (128713811): signal recognition particle subunit SRP9 [K03109]
- OXA1L (128713763): YidC/Oxa1 family membrane protein insertase [K03217]
- 128719912: protein transport protein SEC61 subunit gamma and related proteins [K07342]
- Sec61beta (128718840): protein transport protein SEC61 subunit beta [K09481]
- Hsc70-3 (128709661): endoplasmic reticulum chaperone BiP [K09490; EC 5.6.1.10]
- Sec63 (128711740): translocation protein SEC63 [K09540]
- 128719966: mitochondrial inner membrane protease subunit 1 [K09647; EC 3.4.21.-]
- 128714329: mitochondrial inner membrane protease subunit 2 [K09648; EC 3.4.21.-]
- Sec61alpha (128715714): protein transport protein SEC61 subunit alpha [K10956]
- SrpRbeta (128712195): signal recognition particle receptor subunit beta [K12272]
- Trp1 (128711571): translocation protein SEC62 [K12275]
- Spase12 (128706729): signal peptidase complex subunit 1 [K12946; EC 3.4.-.-]
- Spase25 (128707552): signal peptidase complex subunit 2 [K12947; EC 3.4.-.-]
- Spase22-23 (128719577): signal peptidase complex subunit 3 [K12948; EC 3.4.-.-]
- twr (128719706): signal peptidase I [K13280; EC 3.4.21.89]
- SrpRalpha (128719916): signal recognition particle receptor subunit alpha [K13431]
- 128708266: small glutamine-rich tetratricopeptide repeat-containing protein alpha [K16365]
- 128713470: Golgi to ER traffic protein 4 [K23387]
- 128719536: ubiquitin-like protein 4 [K23388]
- 128709749: SRP-independent targeting protein 2 [K27164]
